Organism: Microbulbifer rhizosphaerae. Proteins placed by automatic annotation (unreviewed entries).

Sub-pathway: GMP from XMP (L-Gln route)
Step 1 of 1: GMP synthase (glutamine-hydrolyzing) (EC 6.3.5.2). Genes: guaA (FHS09_004251, A0A7W4WFS6)
  XMP + L-glutamine + ATP + H2O = GMP + L-glutamate + AMP + diphosphate + 2 H(+) [RHEA:11680]

Pathway: GMP biosynthesis (purine metabolism) in Microbulbifer rhizosphaerae.
